One subsystem of AGORA2 Paeniclostridium sordellii W2922, a genome-scale metabolic model of Paeniclostridium sordellii W2922, version 2.01: 9 reactions and 6 genes.
Reactions are grouped by the subsystem they have in other AGORA2 strains.

1. Methylmalonyl-CoA mutase, EC 5.4.99.2
   Succinyl-CoA <=> (R)-methylmalonyl-CoA(5-)  (cytoplasm)
   Genes: Paeniclostridium_sordellii_W2922__.RAST.CDS.502

2. methylmalonyl-CoA epimerase, EC 5.1.99.1
   (R)-methylmalonyl-CoA(5-) <=> (S)-methylmalonyl-CoA(5-)  (cytoplasm)
   Genes: Paeniclostridium_sordellii_W2922__.RAST.CDS.499

3. 2-Oxobutanoate formate lyase, EC 2.3.1.54
   2-Oxobutanoate + CoA => Formate + Propanoyl-CoA  (cytoplasm)
   Genes: Paeniclostridium_sordellii_W2922__.RAST.CDS.586 or Paeniclostridium_sordellii_W2922__.RAST.CDS.2070 or Paeniclostridium_sordellii_W2922__.RAST.CDS.3320

4. 2-Methylcitrate Synthase, EC 2.3.3.5
   H2O + Oxaloacetate + Propanoyl-CoA => 2-methylcitrate(3-) + CoA + H+  (cytoplasm)

5. 2-methylcitrate dehydratase, EC 4.2.1.79
   2-methylcitrate(3-) => (Z)-but-2-ene-1,2,3-tricarboxylate + H2O  (cytoplasm)

6. 2-Methylisocitrate Dehydratase, EC 4.2.1.99
   (Z)-but-2-ene-1,2,3-tricarboxylate + H2O <=> (2S,3R)-3-hydroxybutane-1,2,3-tricarboxylate  (cytoplasm)

7. methylisocitrate lyase, EC 4.1.3.30
   (2S,3R)-3-hydroxybutane-1,2,3-tricarboxylate <=> Pyruvate + Succinate  (cytoplasm)

8. Phosphate acetyltransferase, EC 2.3.1.8
   phosphate + Propanoyl-CoA => CoA + Propanoyl phosphate  (cytoplasm)

9. Propionate kinase, EC 2.7.2.1
   ADP + Propanoyl phosphate <=> ATP + Propionate  (cytoplasm)
   Genes: Paeniclostridium_sordellii_W2922__.RAST.CDS.2658

Subsystem: Propanoate metabolism